Geranylgeranyldiphosphate biosynthesis II (plastidic)

Organism: Arabidopsis lyrata
Source: Plant Reactome R-ALY-1119545; GO: geranylgeranyl diphosphate biosynthetic process (GO:0033386)

Inferred computationally, by protein orthology, from the curated rice pathway; names of forms and residue numbers follow that pathway's proteins.

Part of: Secondary metabolism

Steps:

Step 1. 3-phosphoshikimate 1-carboxyvinyltransferase
Equation: IPPP + FAPP → geranylgeranyl diphosphate + PPi
Compartment: plastid stroma
Catalysed by: LOC9314337, geranylgeranyl diphosphate synthase activity (EC 2.5.1.29)
Where:
  IPPP = isopentenyl diphosphate(3-)
  FAPP = 2-trans,6-trans-farnesyl diphosphate(3-)
  geranylgeranyl diphosphate = 2-trans,6-trans,10-trans-geranylgeranyl diphosphate

Members (1): LOC9314337